dimethylsulfoniopropionate biosynthesis II (Spartina)

Organism: Solanum lycopersicum
Source: LycoCyc Gramene table (computationally predicted pathway/genome database)

Reaction steps:
1. S-adenosyl-L-methionine + L-methionine => S-adenosyl-L-homocysteine + S-methyl-L-methionine (EC 2.1.1.12; METHIONINE-S-METHYLTRANSFERASE-RXN)
   enzyme: S-adenosylmethionine-dependent methyltransferase, encoded by SGN-U567296
2. S-methyl-L-methionine + H+ => DMSP-amine + CO2 (EC 4.1.1.M23; RXN-9756)
   no enzyme is linked to this step in the database
3. DMSP-amine + dioxygen + H2O => dimethyl(3-oxopropyl)sulfanium + ammonium + hydrogen peroxide (EC 1.4.3.M4; RXN-9757)
   no enzyme is linked to this step in the database
4. dimethyl(3-oxopropyl)sulfanium + H2O + NAD+ => dimethylsulfoniopropanoate + NADH + 2 H+ (EC 1.2.1.8; RXN-9758)
   enzyme: Aldehyde dehydrogenase family 7 member B4, encoded by SGN-U587029, SGN-U587030, SGN-U572838
   enzyme: Aldehyde dehydrogenase 22A1, encoded by SGN-U576701
   enzyme: aldehyde dehydrogenase (NAD), encoded by SGN-U572014, SGN-U584670, SGN-U594105, SGN-U584019, SGN-U586121, SGN-U584018, SGN-U584014, SGN-U594107, SGN-U584013, SGN-U587995, SGN-U572176, SGN-U584671
   enzyme: Probable aldehyde dehydrogenase, encoded by SGN-U588701, SGN-U571120, SGN-U588703
   enzyme: Aldehyde dehydrogenase family 7 member A1, encoded by SGN-U572837
   enzyme: Aldehyde dehydrogenase family 3 member H1, encoded by SGN-U579227

Genes (22): SGN-U567296, SGN-U587029, SGN-U576701, SGN-U587030, SGN-U572014, SGN-U584670, SGN-U594105, SGN-U572838, SGN-U584019, SGN-U588701, SGN-U586121, SGN-U571120, SGN-U572837, SGN-U584018, SGN-U584014, SGN-U594107, SGN-U584013, SGN-U579227, SGN-U588703, SGN-U587995, SGN-U572176, SGN-U584671

Identifier: PWY-6055
Synonyms: DMSP biosynthesis; dimethylsulfoniopropionate biosynthesis II (Spartina)
Pathway class: Dimethylsulfoniopropanoate Biosynthesis
Expected taxonomic range: Viridiplantae
Expected taxonomic range: Viridiplantae
References: PMID 9576797, 10889264, 15181109, 17068264, 12450799, 12223879

Summary (from the reference record of this pathway):
General Background Dimethylsulfoniopropionate (DMSP) is an osmolyte of many marine algae and certain plants [PMID 15181109]. In marine phytoplankton DMSP is also used as a predator deterrent and an antioxidant [PMID 17068264]. Biological degradation of DMSP is the main source for dimethyl sulfide (DMS) in the marine environment [PMID 12450799] (see dimethylsulfoniopropanoate degradation I (cleavage)). The degradation of DMSP to DMS and subsequent exchange of DMS across the ocean-atmosphere boundary is the main natural source of sulfur to the atmosphere. The flux of DMS from the ocean to the atmosphere is estimated at about 1.5 x 10(13) g of sulfur annually. Once in the atmosphere, DMS plays a major part in cloud formation and potentially in climate regulation. About This Pathway The biosynthetic pathway for DMSP was first studied in the green plant Wedelia biflora, and found to start with L-methionine and include the intermediates S-methyl-L-methionine and 3-dimethylsulfoniopropionaldehyde. S-methyl-L-methionine is converted directly to 3-dimethylsulfoniopropionaldehyde in a single reaction catalyzed by an as yet uncharacterized enzyme complex [PMID 12223879]. The pathway in the Gramineae Sporobolus alterniflorus was shown to contain one additional intermediate - dimethylsulfoniopropanoate-amine [PMID 9576797]. The presence of this intermediate necessitates the presence of two new enzymes, and the corresponding activities were indeed identified in Sporobolus alterniflorus leaf extracts using specific radioassays [PMID 10889264]. The first, S-methyl-L-methionine decarboxylase (SDC), strongly prefers the L-enantiomer of S-methyl-Met, is pyridoxal 5'-phosphate-dependent, generates equimolar amounts of CO(2) and DMSP-amine, and has a high apparent Km (approximately 18 mM) for its substrate. The second enzyme, DMSP-amine oxidase (DOX), requires molecular oxygen for activity, and shows a lower apparent Km for its substrate (1.8 mM). Enzyme assays conducted with grasses that lack DMSP biosynthesis capabilities showed none or very little SDC or DOX activity, supporting a role for these enzymes in DMSP biosynthesis [PMID 10889264].
